Organism: Populus trichocarpa
Source: PlantRegMap
Method: promoter motif matches that lie in conserved elements or pass the FunTFBS conservation filter

Targets with a functional binding site (FunTFBS) (16):
Potri.013G055000, Potri.016G055800, Potri.003G072500, Potri.017G031800, Potri.001G343800, Potri.008G062800, Potri.008G124500, Potri.010G194800, Potri.005G211000, Potri.012G118000, Potri.001G335700, Potri.013G010200, Potri.010G061200, Potri.015G037100, Potri.008G155500, Potri.011G058400

Targets with a motif in a conserved element (90):
Potri.001G140100, Potri.001G162900, Potri.001G169100, Potri.001G242500, Potri.001G245400, Potri.001G295500, Potri.002G022000, Potri.002G039800, Potri.002G057300, Potri.002G063000, Potri.002G089800, Potri.002G132500, Potri.002G244100, Potri.003G065000, Potri.003G112400, Potri.003G155800, Potri.003G165200, Potri.003G186300, Potri.004G038200, Potri.004G049300, Potri.004G057500, Potri.004G061300, Potri.004G081000, Potri.004G127500, Potri.005G019400,
Potri.005G052600, Potri.005G067100, Potri.005G079100, Potri.005G088900, Potri.005G129800, Potri.005G157300, Potri.005G166300, Potri.005G230600, Potri.005G231900, Potri.005G238000, Potri.006G039300, Potri.006G088100, Potri.006G099600, Potri.006G135200, Potri.006G142600, Potri.006G223100, Potri.007G046100, Potri.007G054200, Potri.008G037300, Potri.008G057600, Potri.008G073700, Potri.008G080000, Potri.009G010500, Potri.009G061400, Potri.009G077300,
Potri.009G089400, Potri.009G110300, Potri.009G124900, Potri.009G144600, Potri.010G001200, Potri.010G048600, Potri.010G064700, Potri.010G080900, Potri.010G162300, Potri.010G183600, Potri.010G218900, Potri.011G053300, Potri.011G166600, Potri.012G020200, Potri.012G033900, Potri.012G081600, Potri.012G095300, Potri.013G062700, Potri.015G096900, Potri.015G124000, Potri.015G147800, Potri.016G000400, Potri.016G067900, Potri.016G099000, Potri.016G117900,
Potri.016G141100, Potri.017G000900, Potri.017G009900, Potri.017G021900, Potri.017G123200, Potri.017G126800, Potri.017G137100, Potri.017G144800, Potri.018G038200, Potri.019G036100, Potri.019G053900, Potri.019G066000, Potri.019G082000, Potri.T106100, Potri.T173300

Regulon: Potri.015G030200 targets
